Pathway: Chloroalkane and chloroalkene degradation - Yersinia hibernica CFS1934
KEGG pathway yhi00625
Organism: Yersinia hibernica CFS1934 (Prokaryotes > Bacteria > Enterobacteria > Yersinia)
Derived from the reference map by orthology, which does not show that the pathway is active here.
Class: Metabolism > Xenobiotics biodegradation and metabolism

Reactions:
* trans-3-Chloro-2-propene-1-ol => trans-3-Chloroallyl aldehyde. trans-3-Chloro-2-propene-1-ol + NAD+ <=> trans-3-Chloroallyl aldehyde + NADH + H+ (R05233, EC 1.1.1.1). Catalysed by S-(hydroxymethyl)glutathione dehydrogenase / alcohol dehydrogenase: D5F51_12035; acetaldehyde dehydrogenase / alcohol dehydrogenase: D5F51_09325.
* cis-3-Chloro-2-propene-1-ol => cis-3-Chloroallyl aldehyde. cis-3-Chloro-2-propene-1-ol + NAD+ <=> cis-3-Chloroallyl aldehyde + NADH + H+ (R05234, EC 1.1.1.1). Catalysed by S-(hydroxymethyl)glutathione dehydrogenase / alcohol dehydrogenase: D5F51_12035; acetaldehyde dehydrogenase / alcohol dehydrogenase: D5F51_09325.
